Protein ubiquitination in Rhizoctonia solani AG-1 IB

Class: Protein modification. Proteins placed by automatic annotation (unreviewed entries).

Other members. Genes: RSOLAG1IB_07365 (M5C604), RSOLAG1IB_00111 (A0A0B7F0P1), RSP5 (RSOLAG1IB_00899, A0A0B7F5Y3), RSOLAG1IB_06867 (A0A0B7F7Y4), RSOLAG1IB_01570 (A0A0B7FHA7), RSOLAG1IB_03064 (A0A0B7FQ16), ubr1 (RSOLAG1IB_09237, A0A0B7FQL5), RSOLAG1IB_09604 (A0A0B7FQV2), RSOLAG1IB_08981 (A0A0B7FRX6), RSOLAG1IB_08980 (A0A0B7FS22), RSOLAG1IB_03918 (A0A0B7FSN0), RSOLAG1IB_04193 (A0A0B7FVQ0), RSOLAG1IB_09605 (A0A0B7FW19), ptr3 (RSOLAG1IB_05528, A0A0B7G0L4), RSOLAG1IB_10873 (A0A0B7G0X3), ufd2 (RSOLAG1IB_04889, A0A0B7G216)
